A KEGG organism pathway
Organism: Halopiger xanaduensis (Prokaryotes > Archaea > Methanobacteriota > Halopiger)
Projected from a reference pathway through KEGG orthologs, so not all of it need apply to this organism.

[Reactions]
Benzoyl phosphate => Benzoate. Benzoyl phosphate + H2O <=> Benzoate + Orthophosphate (R01421, EC 3.6.1.7). Catalysed by acylphosphatase: Halxa_2751.
4-Hydroxyphenylglyoxylate => 4-Hydroxybenzaldehyde. 4-Hydroxyphenylglyoxylate <=> 4-Hydroxybenzaldehyde + CO2 (R02672, EC 4.1.1.7). Catalysed by benzoylformate decarboxylase: Halxa_4240.
alpha-Oxo-benzeneacetic acid => Benzaldehyde. alpha-Oxo-benzeneacetic acid <=> Benzaldehyde + CO2 (R01764, EC 4.1.1.7). Catalysed by benzoylformate decarboxylase: Halxa_4240.
Benzamide => Benzoate. Benzamide + H2O <=> Benzoate + Ammonia (R05590, EC 3.5.1.4). Catalysed by amidase: Halxa_2143.

Name of this pathway: Aminobenzoate degradation - Halopiger xanaduensis
KEGG pathway hxa00627
Class: Metabolism > Xenobiotics biodegradation and metabolism
